A KEGG organism pathway
Organism: Apodemus sylvaticus (European woodmouse) (Eukaryotes > Animals > Mammals > Rodents) (part 2 of 2)
The steps and any description are KEGG's general ones. This genome's genes are matched to them by orthology.

Genes:
* Ndufa5 (127678391): NADH dehydrogenase (ubiquinone) 1 alpha subcomplex subunit 5 [K03949]
* Ndufa6 (127668216): NADH dehydrogenase (ubiquinone) 1 alpha subcomplex subunit 6 [K03950]
* Ndufa7 (127670899): NADH dehydrogenase (ubiquinone) 1 alpha subcomplex subunit 7 [K03951]
* Ndufa8 (127685297): NADH dehydrogenase (ubiquinone) 1 alpha subcomplex subunit 8 [K03952]
* Ndufa9 (127679229): NADH dehydrogenase (ubiquinone) 1 alpha subcomplex subunit 9 [K03953]
* Ndufa10 (127692513): NADH dehydrogenase (ubiquinone) 1 alpha subcomplex subunit 10 [K03954]
* Ndufab1 (127697036): NADH dehydrogenase (ubiquinone) 1 alpha/beta subcomplex 1, acyl-carrier protein [K03955]
* Ndufa11 (127692414): NADH dehydrogenase (ubiquinone) 1 alpha subcomplex subunit 11 [K03956]
* Ndufb1 (127687022): NADH dehydrogenase (ubiquinone) 1 beta subcomplex subunit 1 [K03957]
* Ndufb2 (127678505): NADH dehydrogenase (ubiquinone) 1 beta subcomplex subunit 2 [K03958]
* Ndufb3 (127692159): NADH dehydrogenase (ubiquinone) 1 beta subcomplex subunit 3 [K03959]
* 127664148: NADH dehydrogenase (ubiquinone) 1 beta subcomplex subunit 4 [K03960]
* Ndufb4 (127665814): NADH dehydrogenase (ubiquinone) 1 beta subcomplex subunit 4 [K03960]
* Ndufb5 (127683431): NADH dehydrogenase (ubiquinone) 1 beta subcomplex subunit 5 [K03961]
* Ndufb6 (127680645): NADH dehydrogenase (ubiquinone) 1 beta subcomplex subunit 6 [K03962]
* Ndufb7 (127671484): NADH dehydrogenase (ubiquinone) 1 beta subcomplex subunit 7 [K03963]
* Ndufb8 (127686980): NADH dehydrogenase (ubiquinone) 1 beta subcomplex subunit 8 [K03964]
* Ndufb9 (127667931): NADH dehydrogenase (ubiquinone) 1 beta subcomplex subunit 9 [K03965]
* Ndufb10 (127694052): NADH dehydrogenase (ubiquinone) 1 beta subcomplex subunit 10 [K03966]
* Ndufc1 (127683366): NADH dehydrogenase (ubiquinone) 1 subunit C1 [K03967]
* Ndufc2 (127665839): NADH dehydrogenase (ubiquinone) 1 subunit C2 [K03968]
* Chrm1 (127678324): (RefSeq) muscarinic acetylcholine receptor M1 [K04129]
* Chrm3 (127664866): (RefSeq) muscarinic acetylcholine receptor M3 [K04131]
* Chrm5 (127684532): (RefSeq) muscarinic acetylcholine receptor M5 [K04133]
* Gpr37 (127678394): (RefSeq) prosaposin receptor GPR37 [K04243]
* Ppp3ca (127682654): serine/threonine-protein phosphatase 2B catalytic subunit [K04348; EC 3.1.3.16]
* Ppp3cb (127690487): serine/threonine-protein phosphatase 2B catalytic subunit [K04348; EC 3.1.3.16]
* Ppp3cc (127691337): serine/threonine-protein phosphatase 2B catalytic subunit [K04348; EC 3.1.3.16]
* Bdnf (127684471): brain-derived neurotrophic factor [K04355]
* Braf (127678509): B-Raf proto-oncogene serine/threonine-protein kinase [K04365; EC 2.7.11.1]
* 127682052: B-Raf proto-oncogene serine/threonine-protein kinase [K04365; EC 2.7.11.1]
* Raf1 (127679072): RAF proto-oncogene serine/threonine-protein kinase [K04366; EC 2.7.11.1]
* Map2k1 (127688925): mitogen-activated protein kinase kinase 1 [K04368; EC 2.7.12.2]
* Map2k2 (127670680): mitogen-activated protein kinase kinase 2 [K04369; EC 2.7.12.2]
* Mapk1 (127665757): (RefSeq) mitogen-activated protein kinase 1 [K04371; EC 2.7.11.24]
* Mapk3 (127696363): (RefSeq) mitogen-activated protein kinase 3 [K04371; EC 2.7.11.24]
* Atf4 (127667893): cyclic AMP-dependent transcription factor ATF-4 [K04374]
* Mapt (127695236): microtubule-associated protein tau [K04380]
* Il1a (127685904): interleukin 1 alpha [K04383]
* Axin2 (127694655): (RefSeq) axin-2 [K04385]
* Faslg (127697691): (RefSeq) tumor necrosis factor ligand superfamily member 6 [K04389]
* Fas (127688405): tumor necrosis factor receptor superfamily member 6 [K04390]
* Rac1 (127673107): (RefSeq) ras-related C3 botulinum toxin substrate 1 [K04392]
* Casp7 (127685626): caspase 7 [K04397; EC 3.4.22.60]
* Casp8 (127692048): caspase 8 [K04398; EC 3.4.22.61]
* Casp9 (127681580): caspase 9 [K04399; EC 3.4.22.62]
* Map3k10 (127672750): mitogen-activated protein kinase kinase kinase 10 [K04418; EC 2.7.11.25]
* Map3k5 (127674176): mitogen-activated protein kinase kinase kinase 5 [K04426; EC 2.7.11.25]
* Map2k7 (127672593): mitogen-activated protein kinase kinase 7 [K04431; EC 2.7.12.2]
* Map2k3 (127695182): mitogen-activated protein kinase kinase 3 [K04432; EC 2.7.12.2]
* Map2k6 (127694765): mitogen-activated protein kinase kinase 6 [K04433; EC 2.7.12.2]
* Mapk8 (127690613): mitogen-activated protein kinase 8/9/10 (c-Jun N-terminal kinase) [K04440; EC 2.7.11.24]
* Mapk9 (127693530): mitogen-activated protein kinase 8/9/10 (c-Jun N-terminal kinase) [K04440; EC 2.7.11.24]
* Mapk10 (127696261): mitogen-activated protein kinase 8/9/10 (c-Jun N-terminal kinase) [K04440; EC 2.7.11.24]
* Mapk12 (127667557): p38 MAP kinase [K04441; EC 2.7.11.24]
* Mapk11 (127667558): p38 MAP kinase [K04441; EC 2.7.11.24]
* Mapk14 (127669916): p38 MAP kinase [K04441; EC 2.7.11.24]
* Mapk13 (127669983): p38 MAP kinase [K04441; EC 2.7.11.24]
* Ddit3 (127670885): DNA damage-inducible transcript 3 [K04452]
* Psen1 (127687156): presenilin 1 [K04505; EC 3.4.23.-]
* Camk2a (127663839): calcium/calmodulin-dependent protein kinase (CaM kinase) II [K04515; EC 2.7.11.17]
* Camk2d (127682712): calcium/calmodulin-dependent protein kinase (CaM kinase) II [K04515; EC 2.7.11.17]
* Camk2g (127690497): calcium/calmodulin-dependent protein kinase (CaM kinase) II [K04515; EC 2.7.11.17]
* Camk2b (127696458): calcium/calmodulin-dependent protein kinase (CaM kinase) II [K04515; EC 2.7.11.17]
* Il1b (127685905): interleukin 1 beta [K04519]
* App (127665613): amyloid beta A4 protein [K04520]
* Psen2 (127697280): presenilin 2 [K04522; EC 3.4.23.-]
* Snca (127678694): alpha-synuclein [K04528]
* Htt (127696689): huntingtin [K04533]
* Ube2l3 (127665766): ubiquitin-conjugating enzyme E2 L3 [K04552; EC 2.3.2.23]
* Ube2l6 (127685540): ubiquitin/ISG15-conjugating enzyme E2 L6 [K04553; EC 2.3.2.23]
* Ube2j2 (127681796): ubiquitin-conjugating enzyme E2 J2 [K04554; EC 2.3.2.23]
* Ube2g2 (127670160): ubiquitin-conjugating enzyme E2 G2 [K04555; EC 2.3.2.23]
* Prkn (127673615): parkin [K04556; EC 2.3.2.31]
* Septin5 (127665928): septin 5 [K04557]
* Sncaip (127698125): synphilin-1 [K04558]
* Hip1 (127673408): huntingtin interacting protein 1 [K04559]
* Stx1a (127672783): syntaxin 1A [K04560]
* Sod1 (127666188): superoxide dismutase, Cu-Zn family [K04565; EC 1.15.1.1]
* Ccs (127692664): copper chaperone for superoxide dismutase [K04569]
* Bcl2l1 (127686078): (RefSeq) bcl-2-like protein 1 isoform X1 [K04570]
* Nefl (127691230): neurofilament light polypeptide [K04572]
* Nefm (127691228): neurofilament medium polypeptide (neurofilament 3) [K04573]
* Nefh (127696562): neurofilament heavy polypeptide [K04574]
* Als2 (127692320): (RefSeq) alsin isoform X1 [K04575]
* Grm1 (127673678): (RefSeq) metabotropic glutamate receptor 1 isoform X1 [K04603]
* Grm5 (127681427): (RefSeq) metabotropic glutamate receptor 5 isoform X1 [K04604]
* 127689275: guanine nucleotide-binding protein G(q) subunit alpha [K04634]
* Ift57 (127665740): intraflagellar transport protein 57 [K04638]
* Hap1 (127694565): huntingtin-associated protein 1 [K04647]
* Dctn1 (127678833): (RefSeq) dynactin subunit 1 [K04648]
* Bid (127679138): BH3 interacting domain death agonist [K04726]
* Rela (127692218): transcription factor p65 [K04735]
* Chrna7 (127668050): nicotinic acetylcholine receptor alpha-7 [K04809]
* Cacna1b (127685028): voltage-dependent calcium channel N type alpha-1B [K04849]
* Cacna1c (127679108): voltage-dependent calcium channel L type alpha-1C [K04850]
* Cacna1d (127690805): voltage-dependent calcium channel L type alpha-1D [K04851]
* Cacna1f (127675539): voltage-dependent calcium channel L type alpha-1F [K04853]
* Cacna1s (127697637): voltage-dependent calcium channel L type alpha-1S [K04857]
* Itpr1 (127679010): inositol 1,4,5-triphosphate receptor type 1 [K04958]
* Itpr2 (127679408): inositol 1,4,5-triphosphate receptor type 2 [K04959]
* Itpr3 (127670232): inositol 1,4,5-triphosphate receptor type 3 [K04960]
* Ryr1 (127672131): (RefSeq) LOW QUALITY PROTEIN: ryanodine receptor 1 [K04961]
* Ryr2 (127664618): ryanodine receptor 2 [K04962]
* Ryr3 (127684891): ryanodine receptor 3 [K04963]
* Trpc3 (127683405): transient receptor potential cation channel subfamily C member 3 [K04966]
* Slc6a3 (127666879): solute carrier family 6 (neurotransmitter transporter, dopamine) member 3 [K05036]
* Tnfrsf1b (127681597): tumor necrosis factor receptor superfamily member 1B [K05141]
* Gria1 (127693974): glutamate receptor 1 [K05197]
* Gria2 (127683236): glutamate receptor 2 [K05198]
* Gria3 (127675176): glutamate receptor 3 [K05199]
* 127689862: glutamate receptor 4 [K05200]
* Grin1 (127684083): glutamate receptor ionotropic, NMDA 1 [K05208]
* Grin2a (127693998): glutamate receptor ionotropic, NMDA 2A [K05209]
* Grin2b (127677723): glutamate receptor ionotropic, NMDA 2B [K05210]
* Grin2c (127694166): glutamate receptor ionotropic, NMDA 2C [K05211]
* Grin2d (127668907): glutamate receptor ionotropic, NMDA 2D [K05212]
* Tbk1 (127670474): TANK-binding kinase 1 [K05410; EC 2.7.11.10]
* Csf1 (127682820): macrophage colony-stimulating factor 1 [K05453]
* Uchl1 (127696102): ubiquitin carboxyl-terminal hydrolase L1 [K05611; EC 3.4.19.12]
* Prnp (127685950): (RefSeq) major prion protein [K05634]
* Park7 (127681701): (RefSeq) Parkinson disease protein 7 [K05687; EC 3.5.1.124]
* Pink1 (127681514): PTEN induced putative kinase 1 [K05688; EC 2.7.11.1]
* Atp2a2 (127673349): P-type Ca2+ transporter type 2A [K05853; EC 7.2.2.10]
* Atp2a3 (127695463): P-type Ca2+ transporter type 2A [K05853; EC 7.2.2.10]
* Atp2a1 (127696617): P-type Ca2+ transporter type 2A [K05853; EC 7.2.2.10]
* Plcb2 (127685738): phosphatidylinositol phospholipase C, beta [K05858; EC 3.1.4.11]
* Plcb1 (127685966): phosphatidylinositol phospholipase C, beta [K05858; EC 3.1.4.11]
* Plcb4 (127685968): phosphatidylinositol phospholipase C, beta [K05858; EC 3.1.4.11]
* Plcb3 (127691402): phosphatidylinositol phospholipase C, beta [K05858; EC 3.1.4.11]
* Vdac1 (127694546): voltage-dependent anion channel protein 1 [K05862]
* Slc25a4 (127668749): solute carrier family 25 (mitochondrial adenine nucleotide translocator), member 4/5/6/31 [K05863]
* Slc25a5 (127675241): solute carrier family 25 (mitochondrial adenine nucleotide translocator), member 4/5/6/31 [K05863]
* Slc25a31 (127682371): solute carrier family 25 (mitochondrial adenine nucleotide translocator), member 4/5/6/31 [K05863]
* Ppid (127683243): peptidyl-prolyl isomerase D [K05864; EC 5.2.1.8]
* Mfn2 (127681650): mitofusin 2 [K06030; EC 3.6.5.-]
* Ppp3r2 (127679902): serine/threonine-protein phosphatase 2B regulatory subunit [K06268]
* Ppp3r1 (127696150): serine/threonine-protein phosphatase 2B regulatory subunit [K06268]
* Adrm1 (127686370): 26S proteasome regulatory subunit N13 [K06691]
* Psmd9 (127672585): 26S proteasome regulatory subunit N4 [K06693]
* Mtor (127681663): serine/threonine-protein kinase mTOR [K07203; EC 2.7.11.1]
* Tubal3 (127665021): (RefSeq) tubulin alpha chain-like 3 [K07374]
* Tuba1c (127667632): (RefSeq) tubulin alpha-1C chain [K07374]
* 127668227: tubulin alpha-1B chain isoform X1 [K07374]
* 127668229: tubulin alpha-1A chain [K07374]
* Tuba8 (127679142): (RefSeq) tubulin alpha-8 chain [K07374]
* 127679220: tubulin alpha-3 chain isoform X1 [K07374]
* 127679403: tubulin alpha-3 chain [K07374]
* Tuba4a (127692221): (RefSeq) tubulin alpha-4A chain [K07374]
* 127664412: tubulin beta-2A chain isoform X1 [K07375]
* Tubb2b (127664832): (RefSeq) tubulin beta-2B chain [K07375]
* Tubb (127669141): (RefSeq) tubulin beta chain [K07375]
* Tubb3 (127671963): (RefSeq) tubulin beta-3 chain isoform X1 [K07375]
* Tubb4b (127685045): (RefSeq) tubulin beta-4B chain [K07375]
* Tubb1 (127686345): (RefSeq) tubulin beta-1 chain [K07375]
* Tubb4a (127692064): (RefSeq) tubulin beta-4A chain [K07375]
* Tubb6 (127698084): (RefSeq) tubulin beta-6 chain [K07375]
* Prph (127668023): peripherin [K07607]
* Kras (127679399): (RefSeq) GTPase KRas isoform X1 [K07827]
* 127681645: LOW QUALITY PROTEIN: GTPase NRas-like [K07828]
* Nras (127682882): (RefSeq) GTPase NRas [K07828]
* Rab1a (127696698): (RefSeq) ras-related protein Rab-1A [K07874]
* Rab5a (127692129): (RefSeq) ras-related protein Rab-5A [K07887]
* Rab8a (127668523): (RefSeq) ras-related protein Rab-8A [K07901]
* Rab39b (127675394): (RefSeq) ras-related protein Rab-39B [K07925]
* Nox1 (127674937): NADPH oxidase 1 [K08008]
* Ulk2 (127693511): serine/threonine-protein kinase ULK2 [K08269; EC 2.7.11.1]
* Atg13 (127685621): autophagy-related protein 13 [K08331]
* Pik3r4 (127688618): phosphoinositide-3-kinase, regulatory subunit 4 [K08333; EC 2.7.11.1]
* Becn1 (127695545): beclin [K08334]
* Htra2 (127678819): HtrA serine peptidase 2 [K08669; EC 3.4.21.108]
* Hsd17b10 (127675240): (RefSeq) 3-hydroxyacyl-CoA dehydrogenase type-2 [K08683; EC 1.1.1.35, 1.1.1.178]
* 127684206: cytochrome c, testis-specific [K08738]
* Ubc (127673316): ubiquitin B/C [K08770]
* Ubb (127693443): ubiquitin B/C [K08770]
* Lrrk2 (127667249): (RefSeq) leucine-rich repeat serine/threonine-protein kinase 2 [K08844; EC 2.7.11.1]
* Araf (127674830): A-Raf proto-oncogene serine/threonine-protein kinase [K08845; EC 2.7.11.1]
* Ern1 (127695362): serine/threonine-protein kinase/endoribonuclease IRE1 [K08852; EC 2.7.11.1, 3.1.26.-]
* Eif2ak3 (127678744): eukaryotic translation initiation factor 2-alpha kinase 3 [K08860; EC 2.7.11.1]
* Csnk1a1 (127698109): casein kinase 1, alpha [K08957; EC 2.7.11.1]
* Xbp1 (127695936): X box-binding protein 1 [K09027]
* Atf6 (127697925): cyclic AMP-dependent transcription factor ATF-6 alpha [K09054]
* Hspa5 (127685270): (RefSeq) endoplasmic reticulum chaperone BiP [K09490; EC 5.6.1.10]
* Ppif (127690529): peptidyl-prolyl isomerase F (cyclophilin D) [K09565; EC 5.2.1.8]
* Kif5b (127664349): (RefSeq) kinesin-1 heavy chain [K10396; EC 5.6.1.3]
* Kif5a (127671080): (RefSeq) kinesin heavy chain [K10396; EC 5.6.1.3]
* Kif5c (127685352): (RefSeq) kinesin heavy chain [K10396; EC 5.6.1.3]
* Klc3 (127675558): kinesin light chain [K10407]
* Klc1 (127686909): kinesin light chain [K10407]
* Klc4 (127692107): kinesin light chain [K10407]
* Klc2 (127692525): kinesin light chain [K10407]
* Dnah5 (127667098): dynein axonemal heavy chain [K10408]
* Dnah8 (127669954): dynein axonemal heavy chain [K10408]
* Dnah10 (127672628): dynein axonemal heavy chain [K10408]
* Dnah6 (127677507): dynein axonemal heavy chain [K10408]
* Dnah3 (127679297): dynein axonemal heavy chain [K10408]
* Dnah11 (127686790): dynein axonemal heavy chain [K10408]
* Dnah12 (127690538): dynein axonemal heavy chain [K10408]
* Dnah1 (127691039): dynein axonemal heavy chain [K10408]
* Dnah7 (127692331): dynein axonemal heavy chain [K10408]
* Dnah17 (127693249): dynein axonemal heavy chain [K10408]
* Dnah9 (127693881): dynein axonemal heavy chain [K10408]
* Dnah2 (127695188): dynein axonemal heavy chain [K10408]
* Dnah14 (127697913): dynein axonemal heavy chain [K10408]
* Dnai1 (127680234): dynein axonemal intermediate chain 1 [K10409]
* Dnal1 (127687144): dynein axonemal light chain 1 [K10411]
* Dnal4 (127667932): dynein axonemal light chain 4 [K10412]
* Dctn2 (127670884): (RefSeq) dynactin subunit 2 [K10424]
* Dctn3 (127680678): (RefSeq) dynactin subunit 3 [K10425]
* Dctn4 (127663959): (RefSeq) dynactin subunit 4 [K10426]
* Dctn5 (127697015): (RefSeq) dynactin subunit 5 [K10427]
* Dctn6 (127668676): (RefSeq) dynactin subunit 6 isoform X1 [K10428]
* Map1lc3b (127671812): microtubule-associated protein 1 light chain [K10435]
* Map1lc3a (127686124): microtubule-associated protein 1 light chain [K10435]
* 127663791: uncharacterized protein LOC127663791 isoform X1 [K10575; EC 2.3.2.23]
* 127665603: probable ubiquitin-conjugating enzyme E2 C [K10575; EC 2.3.2.23]
* 127696390: uncharacterized protein LOC127696390 isoform X1 [K10575; EC 2.3.2.23]
* 127696395: probable ubiquitin-conjugating enzyme E2 C isoform X1 [K10575; EC 2.3.2.23]
* Ube2j1 (127680619): ubiquitin-conjugating enzyme E2 J1 [K10578; EC 2.3.2.23]
* Uba7 (127688552): ubiquitin-activating enzyme E1-like [K10698; EC 6.2.1.45]
* Vapb (127686334): vesicle-associated membrane protein-associated protein B [K10707]
* 127667501: 26 proteasome complex subunit DSS1 [K10881]
* Sem1 (127678347): 26 proteasome complex subunit DSS1 [K10881]
* Dnai2 (127695245): dynein axonemal intermediate chain 2 [K11143]
* Ndufb11 (127674790): NADH dehydrogenase (ubiquinone) 1 beta subcomplex subunit 11 [K11351]
* Ndufa12 (127670946): NADH dehydrogenase (ubiquinone) 1 alpha subcomplex subunit 12 [K11352]
* 127680581: NADH dehydrogenase (ubiquinone) 1 alpha subcomplex subunit 12 [K11352]
* Ndufa13 (127668724): NADH dehydrogenase (ubiquinone) 1 alpha subcomplex subunit 13 [K11353]
* Tomm40 (127675278): mitochondrial import receptor subunit TOM40 [K11518]
* Tomm40l (127697010): mitochondrial import receptor subunit TOM40 [K11518]
* Derl1 (127667502): Derlin-1 [K11519]
* Cdk5r1 (127695378): cyclin-dependent kinase 5 activator 1 [K11716]
* Dlg4 (127693301): discs large protein 4 [K11828]
* Atxn3 (127687023): ataxin-3 [K11863; EC 3.4.22.-]
* Ptgs2 (127697694): prostaglandin-endoperoxide synthase 2 [K11987; EC 1.14.99.1]
* Chmp2b (127666106): (RefSeq) charged multivesicular body protein 2b [K12192]
* Tank (127685397): TRAF family member-associated NF-kappa-B activator [K12650]
* Fus (127695514): RNA-binding protein FUS [K13098]
* Nos1 (127673026): nitric-oxide synthase, brain [K13240; EC 1.14.13.39]
* Nos2 (127693870): nitric-oxide synthase, inducible [K13241; EC 1.14.13.39]
* Vcp (127680691): (RefSeq) transitional endoplasmic reticulum ATPase [K13525]
* Bak1 (127669491): Bcl-2 homologous antagonist/killer [K14021]
* Sqstm1 (127694177): (RefSeq) sequestosome-1 isoform X1 [K14381]
* Vdac2 (127690508): voltage-dependent anion channel protein 2 [K15040]
* Vdac3 (127668596): voltage-dependent anion channel protein 3 [K15041]
* Pdyn (127684572): proenkephalin B (prodynorphin) [K15840]
* Actr1a (127686376): (RefSeq) alpha-centractin isoform X1 [K16575]
* Actr1b (127692550): (RefSeq) beta-centractin [K16575]
* Actr10 (127687262): (RefSeq) actin-related protein 10 [K16576]
* Rb1cc1 (127680500): RB1-inducible coiled-coil protein 1 [K17589]
* Zfyve1 (127687159): zinc finger FYVE domain-containing protein 1 [K17603]
* Atg14 (127691672): beclin 1-associated autophagy-related key regulator [K17889]
* Atg2b (127686973): autophagy-related protein 2 [K17906]
* Atg2a (127691694): autophagy-related protein 2 [K17906]
* Wipi2 (127672422): autophagy-related protein 18 [K17908]
* Wipi1 (127693685): autophagy-related protein 18 [K17908]
* Spg11 (127685819): spatacsin [K19026]
* Prkcb (127696960): classical protein kinase C beta type [K19662; EC 2.7.11.13]
* Prkcg (127667109): classical protein kinase C gamma type [K19663; EC 2.7.11.13]
* Ager (127670073): receptor for advanced glycosylation end products [K19722]
* Atg101 (127667898): autophagy-related protein 101 [K19730]
* Optn (127664730): optineurin [K19946]
* Sigmar1 (127680684): sigma non-opioid intracellular receptor [K20719]
* Mcu (127669469): calcium uniporter protein, mitochondrial [K20858]
* Nrbf2 (127669683): nuclear receptor-binding factor 2 [K21246]
* Mfn1 (127683425): mitofusin 1 [K21356; EC 3.6.5.-]
* Ulk1 (127672542): serine/threonine-protein kinase ULK1 [K21357; EC 2.7.11.1]
* Cybb (127675197): NADPH oxidase 2 [K21421; EC 1.-.-.-]
* Nox4 (127666330): NADPH oxidase 4 [K21423; EC 1.6.3.-]
* Fig4 (127670183): phosphatidylinositol 3,5-bisphosphate 5-phosphatase [K22913; EC 3.1.3.-]
* Tardbp (127681667): TAR DNA-binding protein 43 [K23600]
* C9orf72 (127680638): guanine nucleotide exchange protein C9orf72 [K23609]
* Wdr41 (127666815): WD repeat-containing protein 41 [K23610]
* Smcr8 (127695180): guanine nucleotide exchange protein SMCR8 [K23611]
* Atxn1 (127665173): ataxin-1 [K23616]
* Atxn1l (127671567): ataxin-1 [K23616]
* Atxn2 (127672788): ataxin-2 [K23625]
* Atxn2l (127696439): ataxin-2 [K23625]
* Sptbn2 (127692672): spectrin beta, non-erythrocytic 2 [K23932]

This pathway is Pathways of neurodegeneration - multiple diseases - Apodemus sylvaticus (European woodmouse).
KEGG pathway asyl05022
